Organism: Trifolium pratense
Source: MapMan bin assignment (PLAZA 5.0)

Genes assigned to this bin (10):
TPR.G11206, TPR.G12088, TPR.G2493, TPR.G2516, TPR.G27739, TPR.G38460, TPR.G5232, TPR.G5242, TPR.G6645, TPR.G8359

MapMan bin: Cell wall organisation > hemicellulose > xylan > modification and degradation > xylan O-acetyltransferase (XOAT)
Identifier: 21.2.2.2.2
Parent bin: Cell wall organisation > hemicellulose > xylan > modification and degradation
